Glycine cleavage in Miniimonas S16

Genome GCF_003074035.1 (Actinomycetota); 5 of 5 orthologous groups present.

- GcvP1, Glycine cleavage system protein P (pyridoxal-binding), N-terminal domain (COG0403; EC 1.4.4.2): DCS86_RS11190 (WP_234417958.1, 949 aa)
- GcvP2, Glycine cleavage system protein P (pyridoxal-binding), C-terminal domain (COG1003; EC 1.4.4.2): DCS86_RS11190 (WP_234417958.1, 949 aa)
- GcvT, Glycine cleavage system protein T (aminomethyltransferase) (COG0404; EC 2.1.2.10): DCS86_RS11195 (WP_108719053.1, 437 aa)
- GcvH, Glycine cleavage system protein H (lipoate-binding) (COG0509): DCS86_RS01540 (WP_108717540.1, 128 aa)
- Lpd, Dihydrolipoyl dehydrogenase (COG1249; EC 1.8.1.4): DCS86_RS00230 (WP_234417596.1, 481 aa), DCS86_RS07035 (WP_108718405.1, 464 aa), DCS86_RS08335 (WP_108718612.1, 456 aa), DCS86_RS12815 (WP_108720212.1, 516 aa)
